Organism: Paraburkholderia dinghuensis. Proteins placed by automatic annotation (unreviewed entries).

Member: phosphatidylglycerol--prolipoprotein diacylglyceryl transferase (EC 2.5.1.145). Genes: lgt (D1Y85_05280, A0A3N6N1U2)
  L-cysteinyl-[prolipoprotein] + a 1,2-diacyl-sn-glycero-3-phospho-(1'-sn-glycerol) = an S-1,2-diacyl-sn-glyceryl-L-cysteinyl-[prolipoprotein] + sn-glycerol 1-phosphate + H(+) [RHEA:56712]

Pathway: lipoprotein biosynthesis (diacylglyceryl transfer) (protein modification) in Paraburkholderia dinghuensis.
